Organism: Amborella trichopoda
Source: MapMan bin assignment (PLAZA 5.0)

Genes assigned to this bin (2):
- ATR0317G054
- ATR0693G444

MapMan bin: Multi-process regulation > phosphatidylinositol and inositol phosphate system > degradation > SAC phosphoinositide phosphatase activities > SAC-group-I phosphoinositide 3,5-phosphatase
Identifier: 27.5.2.7.1
Parent bin: Multi-process regulation > phosphatidylinositol and inositol phosphate system > degradation > SAC phosphoinositide phosphatase activities
